LPS lipid A biosynthesis in Alistipes putredinis DSM 17216

Class: Bacterial outer membrane biogenesis. Proteins placed by automatic annotation (unreviewed entries).

Member: UDP-3-O-(3-hydroxymyristoyl)glucosamine N-acyltransferase (EC 2.3.1.191). Genes: lpxD (ALIPUT_02753, B0N026)
  a UDP-3-O-[(3R)-3-hydroxyacyl]-alpha-D-glucosamine + a (3R)-hydroxyacyl-[ACP] = a UDP-2-N,3-O-bis[(3R)-3-hydroxyacyl]-alpha-D-glucosamine + holo-[ACP] + H(+) [RHEA:53836]
